Multi-process regulation > Programmed Cell Death (PCD) system > PCD regulatory protein (CAD1)
Brassica rapa, MapMan bin assignment (PLAZA 5.0)

Identifier: 27.2.11
Parent bin: Multi-process regulation > Programmed Cell Death (PCD) system

Genes assigned to this bin (2):
- BraA08t34449Z
- BraA07t28841Z
